Teichoic acid biosynthesis - Thermoanaerobacter wiegelii
KEGG pathway twi00552
Organism: Thermoanaerobacter wiegelii (Prokaryotes > Bacteria > Clostridia > Thermoanaerobacter)
Genes are placed on KEGG's reference pathway by orthology. The organism may not use every step.
Class: Metabolism > Glycan biosynthesis and metabolism

Teichoic acids (TAs) are a class of cell surface glycopolymers found in the cell wall of Gram-positive bacteria. They are anionic polymers consisting of glycerol phosphate (GroP) or ribitol phosphate (RboP) repeat units linked by phosphodiester bonds. There are two types of teichoic acids: wall teichoic acid (WTA), which is attached to peptidoglycan by a disaccharide linkage unit, and lipoteichoic acid (LTA), which is attached to the plasma membrane by the Glc-DAG anchor. The repat units of both WTA and LTA may further be modified by glycosyl residues and/or D-alanine esters, generating structural variations.

Reactions
* di-trans,poly-cis-Undecaprenyl diphosphate => di-trans,poly-cis-Undecaprenyl phosphate. di-trans,poly-cis-Undecaprenyl diphosphate + H2O <=> di-trans,poly-cis-Undecaprenyl phosphate + Orthophosphate (R05627, EC 3.6.1.27). Catalysed by undecaprenyl-diphosphatase: Thewi_1089.
* UDP-N-acetyl-D-glucosamine + di-trans,poly-cis-Undecaprenyl phosphate => N-Acetyl-alpha-D-glucosaminyl-diphospho-ditrans,octacis-undecaprenol. UDP-N-acetyl-D-glucosamine + di-trans,poly-cis-Undecaprenyl phosphate <=> N-Acetyl-alpha-D-glucosaminyl-diphospho-ditrans,octacis-undecaprenol + UMP (R12859, EC 2.7.8.33). Catalysed by UDP-GlcNAc:undecaprenyl-phosphate/decaprenyl-phosphate GlcNAc-1-phosphate transferase: Thewi_0160.
* N-Acetyl-alpha-D-glucosaminyl-diphospho-ditrans,octacis-undecaprenol + UDP-N-acetyl-D-mannosamine => N-Acetyl-beta-D-mannosaminyl-(1->4)-N-acetyl-alpha-D-glucosaminyl-diphospho-ditrans,octacis-undecaprenol. UDP-N-acetyl-D-mannosamine + N-Acetyl-alpha-D-glucosaminyl-diphospho-ditrans,octacis-undecaprenol <=> N-Acetyl-beta-D-mannosaminyl-(1->4)-N-acetyl-alpha-D-glucosaminyl-diphospho-ditrans,octacis-undecaprenol + UDP (R06129, EC 2.4.1.187). Catalysed by N-acetylglucosaminyldiphosphoundecaprenol N-acetyl-beta-D-mannosaminyltransferase: Thewi_2064.

Other genes on the map
* Thewi_0029: cell envelope-related transcriptional attenuator [K01005; EC 2.7.8.-]
* Thewi_0864: cell envelope-related transcriptional attenuator [K01005; EC 2.7.8.-]
* Thewi_1009: cell envelope-related transcriptional attenuator [K01005; EC 2.7.8.-]
